Coenzyme metabolism > FMN/FAD biosynthesis > pyrimidine reductase (PyrR)
Musa acuminata, MapMan bin assignment (PLAZA 5.0)

Identifier: 7.10.5
Parent bin: Coenzyme metabolism > FMN/FAD biosynthesis

Genes assigned to this bin (1):
- Ma06_g08240
